PpGpp biosynthesis in Saccharopolyspora phatthalungensis

Class: Purine metabolism. Proteins placed by automatic annotation (unreviewed entries).

Sub-pathway: ppGpp from GTP
Step 1 of 2: GTP diphosphokinase (EC 2.7.6.5). Genes: BJ970_000339 (A0A840Q355)
  GTP + ATP = guanosine 3'-diphosphate 5'-triphosphate + AMP [RHEA:22088]
